# Acarbose and validamycin biosynthesis - Methanoculleus chikugoensis
KEGG pathway mchk00525
Organism: Methanoculleus chikugoensis (Prokaryotes > Archaea > Methanobacteriota > Methanoculleus)
Projected from a reference pathway through KEGG orthologs, so not all of it need apply to this organism.
Only part of this genome's gene assignments is listed here.
Class: Metabolism > Biosynthesis of other secondary metabolites

## Reactions
D-Glucose 1-phosphate => dTDP-glucose. dTTP + D-Glucose 1-phosphate <=> Diphosphate + dTDP-glucose (R02328, EC 2.7.7.24). Catalysed by glucose-1-phosphate thymidylyltransferase: MchiMG62_25470; UDP-N-acetylglucosamine diphosphorylase / glucose-1-phosphate thymidylyltransferase / UDP-N-acetylgalactosamine diphosphorylase / glucosamine-1-phosphate N-acetyltransferase / galactosamine-1-phosphate N-acetyltransferase: MchiMG62_25460.
